photorespiration

Organism: Brassica rapa ssp. Pekinensis
Source: ChinesecabbageCyc enzyme list, placed on PMN pathways by enzyme name (computationally predicted pathway/genome database)

Identifier: PWY-181
Synonyms: C2 photorespiratory carbon oxidation cycle; PCO cycle
Pathway class: Photosynthesis
Linked pathways: glycolate -> glycolate and glyoxylate degradation II; hydrogen peroxide -> superoxide radicals degradation; 3-phospho-D-glycerate -> Calvin-Benson-Bassham cycle; D-ribulose-1,5-bisphosphate -> Calvin-Benson-Bassham cycle
Evidence in the reference record: computational

Summary (from the reference record of this pathway):
General Information: Rubisco (ribulose bisphosphate carboxylase/oxygenase) is a bifunctional enzyme that catalyzes both the carboxylation and oxygenation of D-ribulose-1,5-bisphosphate (RuBP). The carboxylation process is generally known as CO2 fixation (Calvin-Benson-Bassham cycle) whereas the oxygenation process is known as photorespiration (this pathway). Oxygenation of RuBP leads to the production of one molecule of 3-phospho-D-glycerate and one of 2-phosphoglycolate. The two substrates (O2 and CO2) are competitive with regard to rubisco, so that an increase in CO2 concentration inhibits oxygenation and vice versa. Another important factor influencing the rate of oxygenation is temperature. Photorespiration is enhanced by high temperature. The reasons for this are twofold: (i) as temperatures increase the solubility of CO2 diminishes more rapidly than that of O2 and (ii) the specificity factor (Ω) of Rubisco (which represents a measure of the relative specificity of CO2 with O2) decreases with increasing temperatures between 7°C and 35°C. Under conditions of low CO2 and high O2 concentrations, RuBP is oxidized to 3-phosphoglycerate and 2-phosphoglycolate. The latter cannot be used in the Calvin-Benson-Bassham cycle and, instead, is salvaged in the photorespiration pathway. This salvage pathway involves three types of organelles: chloroplasts, peroxisomes and mitochondria. The main features of this pathway include: (i) the conversion of two-carbon molecule, 2-phosphoglycolate, into glycine; (ii) the decarboxylation of two glycines, which generates serine, CO2 and NH3; and (iii) the conversion of the three-carbon serine into 3-phosphoglycerate, which re-enters the CO2 fixation Calvin-Benson-Bassham cycle. The first step of the pathway involves the dephosphorylation of 2-phosphoglycolate, which not only recycles Pi within the chloroplast but also prevents accumulation of 2-phosphoglycolate, a potent inhibitor of triose-P isomerase (EC 5.3.1.1). In its dephosphorylated form glycolate is exported to the cytoplasm where it is oxidized in the peroxisomes to glyoxylate. The hydrogen peroxide generated during this step is detoxified by catalases (see superoxide radicals degradation; [PMID 15012254]) in the peroxisome. Glyoxylate is then converted into glycine by two different enzymes: serine:glyoxylate aminotransferase (EC 2.6.1.45) and glutamate:glyoxylate aminotransferase (EC 2.6.1.4). The actual desired outcome is the conversion of glyoxylate into hydroxypyruvate, which is the other products of serine:glyoxylate aminotransferase (glyoxylate + L-serine ↔ hydroxypyruvate + glycine). Glycine is in fact converted into serine in the mitochondrion by glycine decarboxylase where it is extremely abundant. Glycine decarboxylase has four different subunit (P, H, T and L), which catalyze the transfer of a methylene group from glycine to tetrahydropteroyl mono-L-glutamate with the concomitant release of NH3 and CO2, and production of NADH. [Note: NH3, which is an extremely valuable resource, is efficiently refixed by glutamine synthetase (EC 6.3.1.2) in the chloroplast. Moreover, the release of CO2 during the formation of serine decreases the overall efficiency of photosynthesis.] The methylene group is then transferred to another glycine molecule to form serine by a serine hydroxylmetyltransferase (EC 2.1.2.1). Back in the peroxisome, serine is used to convert glyoxylate into hydroxypyruvate via serine:glyoxylate aminotransferase (EC 2.6.1.45) as mentioned above. The last of the peroxisome steps consists in the reduction of hydroxypyruvate into D-glycerate by an NADH-dependent hydroxypyruvate reductase. Glycerate is then redirected to the chloroplast where it is phosphorylated to 3-phospho-D-glycerate and reenters the Calvin cycle. The outcome of photorespiration is loss of CO2 and energy in photosynthetic cells. The biological function of photorespiration is not clear. One possibility is that photorespiration is necessary under conditions of high light intensity and low CO2 concentration (i.e. when stomata is closed under water stress) to dissipate excess ATP and reducing power from the photosynthesis light reactions, thus to prevent damage to the photosynthetic apparatus.

Steps:
1. D-ribulose-1,5-bisphosphate + dioxygen => 2-phosphoglycolate + 3-phospho-D-glycerate + 2 H+ (EC 1.13.11; RXN-961)
   enzyme: D-ribulose-1,5-bisphosphate cleaving dioxygenase, encoded by BRAANNG001600.3.5C, BRAA07G020230.3.5C, BRAA02G017890.3.5C, BRAA02G017900.3.5C, BRAA02G017930.3.5C
2. H2O + 2-phosphoglycolate => glycolate + phosphate (EC 3.1.3.18; GPH-RXN)
   enzyme: phosphoglycolate phosphatase, encoded by BRAA09G021560.3.5C, BRAA09G023810.3.5C, BRAA04G010720.3.5C
3. glycolate + dioxygen => glyoxylate + hydrogen peroxide (EC 1.1.3.15; RXN-969)
   no enzyme is linked to this step in the database
4. glycine + hydroxypyruvate <=> glyoxylate + L-serine (EC 2.6.1.45; SERINE-GLYOXYLATE-AMINOTRANSFERASE-RXN)
   enzyme: serine-glyoxylate aminotransferase, encoded by BRAA09G010290.3.5C, BRAA03G042860.3.5C
5. H+ + hydroxypyruvate + NADH <=> D-glycerate + NAD+ (EC 1.1.1.29; GLYCERATE-DEHYDROGENASE-RXN)
   no enzyme is linked to this step in the database
6. D-glycerate + ATP => H+ + 3-phospho-D-glycerate + ADP (EC 2.7.1.31; GLY3KIN-RXN)
   enzyme: D-glycerate 3-kinase, encoded by BRAA07G026690.3.5C, BRAA07G044010.3.5C, BRAA02G026840.3.5C
7. glycine + a tetrahydrofolate + NAD+ => a 5,10-methylenetetrahydrofolate + ammonium + CO2 + NADH (EC 1.4.1.27; GCVMULTI-RXN)
   enzyme: gcv system, encoded by BRAA03G018280.3.5C, BRAA04G026180.3.5C, BRAA05G009980.3.5C
   follows step 4
8. L-glutamate + glyoxylate <=> 2-oxoglutarate + glycine (EC 2.6.1.4; GLYCINE-AMINOTRANSFERASE-RXN)
   enzyme: glycine transaminase, encoded by BRAA09G010290.3.5C, BRAA03G042860.3.5C, BRAA09G041570.3.5C, BRAA07G014640.3.5C, BRAA07G036470.3.5C, BRAA08G027100.3.5C
   follows step 3
9. glycine + a 5,10-methylenetetrahydrofolate + H2O <=> L-serine + a tetrahydrofolate (EC 2.1.2.1; GLYOHMETRANS-RXN)
   enzyme: 5,10-methylenetetrahydrofolate:glycine hydroxymethyltransferase, encoded by BRAA09G008440.3.5C, BRAA04G008770.3.5C, BRAA09G042770.3.5C, BRAA10G008600.3.5C, BRAA01G001070.3.5C, BRAA01G005100.3.5C, BRAA01G005620.3.5C, BRAA07G030680.3.5C, BRAA07G037060.3.5C, BRAA08G005900.3.5C, BRAA08G006340.3.5C, BRAA08G008020.3.5C, BRAA08G017550.3.5C, BRAA08G022190.3.5C, BRAA08G027570.3.5C
   follows step 7

Genes (35): BRAANNG001600.3.5C, BRAA07G020230.3.5C, BRAA02G017890.3.5C, BRAA02G017900.3.5C, BRAA02G017930.3.5C, BRAA09G021560.3.5C, BRAA09G023810.3.5C, BRAA04G010720.3.5C, BRAA09G010290.3.5C, BRAA03G042860.3.5C, BRAA07G026690.3.5C, BRAA07G044010.3.5C, BRAA02G026840.3.5C, BRAA03G018280.3.5C, BRAA04G026180.3.5C, BRAA05G009980.3.5C, BRAA09G041570.3.5C, BRAA07G014640.3.5C, BRAA07G036470.3.5C, BRAA08G027100.3.5C, BRAA09G008440.3.5C, BRAA04G008770.3.5C, BRAA09G042770.3.5C, BRAA10G008600.3.5C, BRAA01G001070.3.5C, BRAA01G005100.3.5C, BRAA01G005620.3.5C, BRAA07G030680.3.5C, BRAA07G037060.3.5C, BRAA08G005900.3.5C, BRAA08G006340.3.5C, BRAA08G008020.3.5C, BRAA08G017550.3.5C, BRAA08G022190.3.5C, BRAA08G027570.3.5C
